Organism: Nocardia tenerifensis. Proteins placed by automatic annotation (unreviewed entries).

Other members. Genes: pafA (DFR70_112209, A0A318JUF7), prcA (DFR70_112208, A0A318JX25), pup (DFR70_112206, A0A318JYN2), prcB (DFR70_112207, A0A318KGR3)

Pathway: proteasomal Pup-dependent pathway (protein degradation) in Nocardia tenerifensis.
